L-methionine biosynthesis via salvage pathway in Lactobacillus gasseri ATCC 33323 = JCM 1131

Class: Amino-acid biosynthesis. Proteins placed by automatic annotation (unreviewed entries).

Other members. Genes: LGAS_1192 (A0A806A767)
